alpha-Linolenic acid metabolism - Dokdonia sp. 4H-3-7-5
KEGG pathway kdi00592
Organism: Dokdonia sp. 4H-3-7-5 (Prokaryotes > Bacteria > Bacteroidota > Dokdonia)
Genes are placed on KEGG's reference pathway by orthology. The organism may not use every step.
Class: Metabolism > Lipid metabolism

[Reactions]
- 3-Oxo-OPC8-CoA => OPC6-CoA. OPC6-CoA + Acetyl-CoA <=> CoA + 3-Oxo-OPC8-CoA (R07891, EC 2.3.1.16). Catalysed by acetyl-CoA acyltransferase: Krodi_2827.
- 3-Oxo-OPC6-CoA => OPC4-CoA. OPC4-CoA + Acetyl-CoA <=> CoA + 3-Oxo-OPC6-CoA (R07895, EC 2.3.1.16). Catalysed by acetyl-CoA acyltransferase: Krodi_2827.
- 3-Oxo-OPC4-CoA => (+)-7-Isojasmonic acid CoA. (+)-7-Isojasmonic acid CoA + Acetyl-CoA <=> CoA + 3-Oxo-OPC4-CoA (R07899, EC 2.3.1.16). Catalysed by acetyl-CoA acyltransferase: Krodi_2827.
- Phosphatidylcholine => (9Z,12Z,15Z)-Octadecatrienoic acid. Phosphatidylcholine + H2O <=> 1-Acyl-sn-glycero-3-phosphocholine + (9Z,12Z,15Z)-Octadecatrienoic acid (R07859, EC 3.1.1.4). Catalysed by phospholipase A1/A2: Krodi_2626.
- Phosphatidylcholine => (9Z,12Z,15Z)-Octadecatrienoic acid. Phosphatidylcholine + H2O <=> 2-Acyl-sn-glycero-3-phosphocholine + (9Z,12Z,15Z)-Octadecatrienoic acid (R07860, EC 3.1.1.32). Catalysed by phospholipase A1/A2: Krodi_2626.
